Lipoprotein biosynthesis (signal peptide cleavage) in Aquariibacter albus

Class: Protein modification. Proteins placed by automatic annotation (unreviewed entries).

Other members. Genes: lspA (H4F90_04360, A0A839HP50)
